A KEGG organism pathway
Organism: Cellulophaga baltica NN016038 (Prokaryotes > Bacteria > Bacteroidota > Cellulophaga)
Derived from the reference map by orthology, which does not show that the pathway is active here.

Reactions
  Acetyl-CoA <=> Acetoacetyl-CoA. 2 Acetyl-CoA <=> CoA + Acetoacetyl-CoA (R00238, EC 2.3.1.9). Catalysed by acetyl-CoA C-acetyltransferase: M667_11620.
  (S)-3-Hydroxy-3-methylglutaryl-CoA => Acetoacetate + Acetyl-CoA. (S)-3-Hydroxy-3-methylglutaryl-CoA <=> Acetyl-CoA + Acetoacetate (R01360, EC 4.1.3.4). Catalysed by hydroxymethylglutaryl-CoA lyase: M667_19155.
  Succinate semialdehyde => Succinate. Succinate semialdehyde + NAD+ + H2O <=> Succinate + NADH + H+ (R00713, EC 1.2.1.16). Catalysed by succinate-semialdehyde dehydrogenase / glutarate-semialdehyde dehydrogenase: M667_16355, M667_16370, M667_19560.
  Succinate semialdehyde => Succinate. Succinate semialdehyde + NADP+ + H2O <=> Succinate + NADPH + H+ (R00714, EC 1.2.1.16, 1.2.1.79). Catalysed by succinate-semialdehyde dehydrogenase / glutarate-semialdehyde dehydrogenase: M667_16355, M667_16370, M667_19560.
  Acetoacetate <=> Acetoacetyl-CoA. Succinyl-CoA + Acetoacetate <=> Succinate + Acetoacetyl-CoA (R00410, EC 2.8.3.5). Catalysed by 3-oxoacid CoA-transferase subunit A: M667_05260; 3-oxoacid CoA-transferase subunit B: M667_05255.
  Succinate <=> Fumarate. Quinone + Succinate <=> Hydroquinone + Fumarate (R02164, EC 1.3.5.1). Catalysed by succinate dehydrogenase flavoprotein subunit: sdhA (M667_05635); succinate dehydrogenase iron-sulfur subunit: M667_05630; succinate dehydrogenase cytochrome b subunit: M667_05640.
  Pyruvate => (S)-2-Acetolactate. (S)-2-Acetolactate + CO2 <=> 2 Pyruvate (R00226, EC 2.2.1.6). Catalysed by acetolactate synthase I/II/III large subunit: M667_14945; acetolactate synthase I/III small subunit: M667_14955.
  (R)-Acetoin <=> (R,R)-Butane-2,3-diol. (R,R)-Butane-2,3-diol + NAD+ <=> (R)-Acetoin + NADH + H+ (R02946, EC 1.1.1.4). Catalysed by (R,R)-butanediol dehydrogenase / meso-butanediol dehydrogenase / diacetyl reductase: M667_09900.
  Diacetyl => (R)-Acetoin. (R)-Acetoin + NAD+ <=> Diacetyl + NADH + H+ (R02855, EC 1.1.1.303). Catalysed by (R,R)-butanediol dehydrogenase / meso-butanediol dehydrogenase / diacetyl reductase: M667_09900.
  Crotonoyl-CoA <=> (S)-3-Hydroxybutanoyl-CoA. (S)-3-Hydroxybutanoyl-CoA <=> Crotonoyl-CoA + H2O (R03026, EC 4.2.1.150). Catalysed by short-chain-enoyl-CoA hydratase: M667_06035.
  (S)-3-Hydroxybutanoyl-CoA <=> Acetoacetyl-CoA. (S)-3-Hydroxybutanoyl-CoA + NAD+ <=> Acetoacetyl-CoA + NADH + H+ (R01975, EC 1.1.1.35). Catalysed by 3-hydroxyacyl-CoA dehydrogenase: M667_18280.
  (S)-3-Hydroxybutanoyl-CoA <=> Acetoacetyl-CoA. (S)-3-Hydroxybutanoyl-CoA + NADP+ <=> Acetoacetyl-CoA + NADPH + H+ (R01976, EC 1.1.1.157). Catalysed by 3-hydroxybutyryl-CoA dehydrogenase: M667_17585.
  meso-2,3-Butanediol <=> (S)-Acetoin. meso-2,3-Butanediol + NAD+ <=> (S)-Acetoin + NADH + H+ (R10504, EC 1.1.1.-). Catalysed by (R,R)-butanediol dehydrogenase / meso-butanediol dehydrogenase / diacetyl reductase: M667_09900.

The pathway described above: Butanoate metabolism - Cellulophaga baltica NN016038
KEGG pathway cbal00650
Class: Metabolism > Carbohydrate metabolism
